# Charcot-Marie-Tooth disease type 4

Organism: Mus musculus
Source: Rat Genome Database disease ontology annotations
Evidence codes: ISO sequence orthology

A Charcot-Marie-Tooth disease characterized by demyelinating or axonal abnormalities that has material basis in autosomal recessive inheritance.

Genes annotated directly (10):
- Fgd4 (FYVE, RhoGEF and PH domain containing 4): ISO from ClinVar PMID:15744041; ISO from ClinVar PMID:16199547
- Mtmr2 (myotubularin related protein 2): ISO from ClinVar PMID:10802647
- Sbf1 (SET binding factor 1): ISO from ClinVar PMID:28005197
- Sh3tc2 (SH3 domain and tetratricopeptide repeats 2): ISO from ClinVar PMID:14574644
- Mfn2 (mitofusin 2): ISO from ClinVar; ISO from ClinVar PMID:25741868
- Dync1h1 (dynein cytoplasmic 1 heavy chain 1): ISO from ClinVar PMID:10862709; ISO from ClinVar PMID:28492532
- Sbf2 (SET binding factor 2): ISO from ClinVar PMID:12687498
- Fig4 (FIG4 phosphoinositide 5-phosphatase): ISO from ClinVar PMID:16199547
- Ndrg1 (N-myc downstream regulated gene 1): ISO from ClinVar PMID:10831399; ISO from ClinVar PMID:12872253
- Prx (periaxin): ISO from ClinVar PMID:10848494; ISO from ClinVar PMID:11133365

Genes annotated directly: ISO from ClinVar (7):
Hspb1, Kif1b, Lrsam1, Morc2a, Plod1, Septin9, Trpv4

Further genes annotated to more specific terms (9):
- Bicd2 (BICD cargo adaptor 2)
- Cntnap1 (contactin associated protein-like 1)
- Col5a1 (collagen, type V, alpha 1)
- Egr2 (early growth response 2)
- Gdap1 (ganglioside-induced differentiation-associated-protein 1)
- Hk1 (hexokinase 1)
- Mpz (myelin protein zero)
- Ppp6r2 (protein phosphatase 6, regulatory subunit 2)
- Surf1 (surfeit gene 1)

Identifier: DOID:0050541
Synonyms: Charcot-Marie-Tooth disease, type IV; Charcot-Marie-Tooth, type 4; hereditary motor and sensory neuropathy 4
Parent terms: is a Charcot-Marie-Tooth disease
Child terms with annotated genes: autosomal recessive axonal Charcot-Marie-Tooth disease with vocal cord paresis (3); Charcot-Marie-Tooth disease type 4C (1); Charcot-Marie-Tooth disease type 4J (1); Charcot-Marie-Tooth disease type 4A (4); Charcot-Marie-Tooth disease type 4D (1); Charcot-Marie-Tooth disease type 4K (1); Charcot-Marie-Tooth disease type 4B2 (1); Charcot-Marie-Tooth disease type 4B1 (1); Charcot-Marie-Tooth disease type 4H (1); Charcot-Marie-Tooth disease type 4F (1); Charcot-Marie-Tooth disease type 4B3 (2); congenital hypomyelinating neuropathy 1 (3); Charcot-Marie-Tooth disease type 4G (1)
